Menaquinone biosynthesis in Aquirufa nivalisilvae HME7025

Genome GCF_003143535.1 (Bacteroidota); 9 of 12 orthologous groups present.

- MenF, Isochorismate synthase (COG1169; EC 5.4.4.2): HME7025_RS02045 (WP_109322042.1, 382 aa)
- MenD, 2-succinyl-5-enolpyruvyl-6-hydroxy-3-cyclohexene-1-carboxylate synthase (COG1165; EC 2.2.1.9): HME7025_RS08050 (WP_109323140.1, 562 aa)
- MenH, 2-succinyl-6-hydroxy-2,4-cyclohexadiene-1-carboxylate synthase (COG0596; EC 4.2.99.20): HME7025_RS08605 (WP_109323241.1, 253 aa), HME7025_RS09250 (WP_109323361.1, 258 aa), HME7025_RS09690 (WP_109323443.1, 240 aa), HME7025_RS09940 (WP_109323498.1, 253 aa)
- MenE/FadK, O-succinylbenzoic acid-CoA ligase (COG0318; EC 6.2.1.26): HME7025_RS07465 (WP_109323035.1, 360 aa), HME7025_RS13290 (WP_317046222.1, 492 aa)
- MenB, 1,4-dihydroxy-2-naphthoyl-CoA synthase (COG0447; EC 4.1.3.36): HME7025_RS07475 (WP_109323037.1, 274 aa)
- FadM, 1,4-dihydroxy-2-naphthoyl-CoA hydrolase (COG0824; EC 3.1.2.28): HME7025_RS03590 (WP_109322332.1, 166 aa), HME7025_RS06650 (WP_109322883.1, 134 aa)
- MenA, 1,4-dihydroxy-2-naphthoate polyprenyltransferase (COG1575; EC 2.5.1.74): HME7025_RS08560 (WP_109323232.1, 304 aa)
- Add, 6-amino-6-deoxyfutalosine deaminase (COG1816; EC 3.5.4.40): HME7025_RS13155 (WP_109325484.1, 473 aa)
- MtnN, Futalosine hydrolase (COG0775; EC 3.2.2.26): HME7025_RS08570 (WP_109323234.1, 257 aa)
Not found in this genome: MenC (COG1441), MqnA (COG1427), MqnD (COG2107)
